# Neuroactive ligand-receptor interaction - Xiphophorus maculatus (southern platyfish)
KEGG pathway xma04080
Organism: Xiphophorus maculatus (southern platyfish) (Eukaryotes > Animals > Fishes > other Teleostei)
Derived from the reference map by orthology, which does not show that the pathway is active here.
Class: Environmental Information Processing > Signaling molecules and interaction

## Interactions and regulation (reference wiring, genes placed by orthology)
- Acetylcholine activates chrm4a group (chrm4a, chrm4b, chrm5b, 102222978 [CHRM2], 102216950 [CHRM3]).
- L-Adrenaline/L-Noradrenaline activates adra1d group (adra1d, adra2b, adra2db, adrb1, adrb2a, adrb3a, 102229866 [ADRA2A], 102221126 [ADRA2C]).
- Dopamine activates drd3/111611105 [DRD2].
- 102229500 [POMC]/102233792 [POMC]/102236646 [POMC] activates mc1r/mc2r/mc5ra.
- prss1 group (prss1, f2, plg, 102217586 [PRSS1_2_3], 102218080 [PRSS1_2_3], 102218127 [PRSS1_2_3], 102219091 [PRSS1_2_3], 102219962 [PRSS1_2_3], 102221521 [PRSS1_2_3], 102222081 [PRSS1_2_3], 102222585 [PRSS1_2_3], 102223784 [PRSS1_2_3], 102224561 [PRSS1_2_3], 102224820 [PRSS1_2_3], 102225075 [PRSS1_2_3], 102225405 [PRSS1_2_3], 102227453 [PRSS1_2_3], 102227556 [PRSS1_2_3], 102229995 [PRSS1_2_3], 102230370 [PRSS1_2_3], 102230607 [PRSS1_2_3], 102231834 [PRSS1_2_3], 102233864 [PRSS1_2_3], 102234122 [PRSS1_2_3], 102234671 [PRSS1_2_3], 102234931 [PRSS1_2_3], 102235130 [PRSS1_2_3], 102235201 [PRSS1_2_3], 102236296 [PRSS1_2_3], 102237956 [PRSS1_2_3], 102237968 [PRSS1_2_3], 106699581 [PRSS1_2_3], 106699630 [PRSS1_2_3], 106699631 [PRSS1_2_3], 106699632 [PRSS1_2_3], 106699634 [PRSS1_2_3], 106699950 [PRSS1_2_3], 106699977 [PRSS1_2_3], 106699982 [PRSS1_2_3], 106699986 [PRSS1_2_3], 106700008 [PRSS1_2_3], 106700009 [PRSS1_2_3], 106700107 [PRSS1_2_3], 106700161 [PRSS1_2_3], 106700227 [PRSS1_2_3], 106700231 [PRSS1_2_3], 106700279 [PRSS1_2_3], 106700280 [PRSS1_2_3], 106700306 [PRSS1_2_3], 111606777 [PRSS1_2_3], 111608176 [PRSS1_2_3], 111608397 [PRSS1_2_3], 111608398 [PRSS1_2_3], 111608399 [PRSS1_2_3], 111608403 [PRSS1_2_3], 111608701 [PRSS1_2_3], 111608724 [PRSS1_2_3], 102227155 [GZMA], 102227673 [GZMA], 102236487 [GZMA], 111610261 [GZMA]) activates f2rl2/102229077 [F2RL2]/si:ch211-132p1.2.
- Anandamide/2-Arachidonoylglycerol activates cnr1/cnr2/102229488 [CNR1].
- 2-Acetyl-1-alkyl-sn-glycero-3-phosphocholine activates ptafr.
- calca/adma activates calcr/102233261 [CALCRL].
- crhb/ucn1/102229072 [UCN2_3] activates crhr2.
- Calcitonin activates calcr/102233261 [CALCRL].
- lypd6 activates chrna1 group (chrna1, chrna2b, chrna3, chrna4b, chrna5, chrna9a, chrnb1, chrnb1l, chrnb4, chrne, chrng, 102220447 [CHRNA6], 102230700 [CHRNA9], 111606170 [CHRND]).
- N-Acetylaspartylglutamate activates grin1a group (grin1a, grin2aa, grin2ba, grin2bb, grin2ca, grin2db, grin2da, grin3a, grin3bb, 102237581 [GRIN2C], 102223545 [GRIN3B]).
- 4-Aminobutanoate activates gabra6a group (gabra6a, gabra1, gabra2a, gabra5, gabrb3, gabrb2a, gabrb1, gabrd, gabrg1, gabrg3, gabrg2, gabrb4, 102227207 [GABRA], 102221233 [GABRB], 102228511 [GABRB], 102226955 [GABRG], 102226795 [GABRR]).
- Acetylcholine activates chrna1 group.
- Serotonin activates htr2cl1 group (htr2cl1, htr2a, htr2b, htr4, htr5ab, htr6, htr7c, htr7, 102227423 [HTR1], si:dkey-247m21.3).
- Histamine activates hrh1 group (hrh1, hrh2a, hrh3, 102218847 [HRH3]).
- npffl/npvf activates npffr1l2.
- prlh2 activates prlhr2a.
- gnrh3/gnrh2/gnrh1 activates gnrhr4 group (gnrhr4, 102216497 [GNRHR], 102222539 [GNRHR], 106700302 [GNRHR]).
- trh activates trhra.
- gcgb/102234035 [GCG] activates glp2r.
- ATP/UTP/ADP activates p2rx1 group (p2rx1, p2rx2, p2rx3a, p2rx3b, p2rx4b, p2rx5, p2rx7).
- L-Glutamate activates gria2b group (gria2b, gria3, grik2, grik3, grik4, grik5, grid1b, grid2, grin1a, grin2aa, grin2ba, grin2bb, grin2ca, grin2db, grin2da, grin3a, grin3bb, 102236866 [GRIA2], 102222063 [GRIA3], 102221891 [GRIK1], 102223640 [GRIK2], 102233769 [GRIK5], 102237581 [GRIN2C], 102223545 [GRIN3B]).
- L-Aspartate activates gria2b group.
- L-Cysteate activates gria2b group.
- L-Homocysteic acid activates gria2b group.
- apela activates aplnra.
- agt activates agtr1/agtr2.
- apln activates aplnra.
- npy/102235316 [NPY] activates npy4r/gpr83.
- npb/102219813 [NPB] activates npbwr2b.
- cga/102222187 [FSHB] activates fshr.
- lhb/cga activates lhcgr.
- tshba/cga activates tshr/102227717 [TSHR].
- gpha2/gphb5 activates tshr/102227717 [TSHR].
- Melatonin activates mtnr1c/mtnr1aa/mtnr1bb.
- 1-Acyl-sn-glycerol 3-phosphate activates lpar4 group (lpar4, lpar1, lpar2b, lpar3).
- ghrh activates ghrhrl.
- pth2 activates pth1r/pth3r/pth2ra.
- adcyap1a/adcyap1b activates adcyap1r1b.
- Glycine activates glra1 group (glra1, glra2, glra3, glrbb, 102234044 [GLRB]).
- beta-Alanine activates glra1 group.
- Taurine activates glra1 group.
- N-Arachidonyldopamine activates trpv1.
- nmbb/grp activates nmbr/grpr/102224817 [GRPR].
- kng1 activates bdkrb1/106700319 [BDKRB2].
- Bombesin activates nmbr/grpr/102224817 [GRPR].
- nts activates ntsr1.
- pnocb group (pnocb, penka, pdyn, 102229500 [POMC], 102233792 [POMC], 102236646 [POMC]) activates oprd1a group (oprd1a, oprd1b, oprk1, oprm1).
- Morphine activates oprd1a group.
- Endomorphin-1/Endomorphin-2 activates oprd1a group.
- Prostaglandin E2 activates ptger1c group (ptger1c, ptger2a, ptger3, 102229154 [PTGER1]).
- Sphingosine 1-phosphate/Sphinganine 1-phosphate activates s1pr1/s1pr2/s1pr4.
- Leukotriene B4 activates ltb4r2a.
- N-Oleoyldopamine activates trpv1.
- Anandamide activates trpv1.
- Porphyrin activates 102231266 [TSPO]/102231530 [TSPO].
- Palmitoylethanolamide activates trpv1.
- c5 activates c5ar1.
- 102222055 [OXT] activates oxtra/102218946 [OXTR].
- sst5/sst7 activates sstr5.
- hcrt activates hcrtr2.
- Prostaglandin F2alpha activates ptgfr.
- Prostaglandin I2 activates ptgir.
- Thromboxane A2 activates tbxa2r.
- 102232913 [INSL5] activates rxfp1 group (rxfp1, rxfp2a, 102228011 [RXFP3], 102238372 [RXFP3]).
- L-Glutamate/L-Aspartate/L-Cysteate activates grm1a group (grm1a, grm1b, grm2a, grm3, grm5a, grm5b, grm6a, grm7, grm8a, 102217242 [GRM2], 102232221 [GRM6], 102235041 [GRM7]).
- gh1/smtla activates ghra/ghrb/102235854 [GHR].
- Cortisol activates nr3c1.
- Triiodothyronine/Thyroxine activates thrab/thrb/102223755 [THRA].
- edn1 activates ednraa/102227461 [EDNRA].
- gal activates galr1a/galr1b.
- spx activates galr1a/galr1b.
- tac1 activates tacr2.
- Adenosine activates adora2ab group (adora2ab, adora2aa, adora2b, 102230832 [ADORA1], 102236858 [ADORA1]).
- ATP/UTP/ADP activates p2ry2.1 group (p2ry2.1, p2ry4, p2ry6, p2ry10, lpar4, p2ry8, 102228481 [P2RY1], 102236064 [P2RY4], 111608780 [CXCR8], 111608844 [CXCR8], 102236835 [P2RY13], 102237097 [P2RY13], 102237352 [P2RY13]).
- Leukotriene C4/Leukotriene D4/Leukotriene E4 activates cysltr1/cysltr3.
- 4-Aminobutanoate activates gabbr1a group (gabbr1a, gabbr2, gpr156, 102223685 [GABBR]).
- 102220635 [LEP] activates lepr.
- prl2/prl activates prlra.
- Progesterone activates pgrmc2/pgrmc1.
- Progesterone activates paqr9.
- Progesterone activates pgrmc2/pgrmc1.

## Genes
- 102217586: trypsin-like isoform X1 [K01312; EC 3.4.21.4]
- prss1 (102217754): trypsin-3-like [K01312; EC 3.4.21.4]
- 102218080: anionic trypsin-2-like [K01312; EC 3.4.21.4]
- 102218127: cationic trypsin-like [K01312; EC 3.4.21.4]
- 102219091: trypsin-like [K01312; EC 3.4.21.4]
- 102219962: cationic trypsin-like [K01312; EC 3.4.21.4]
- 102221521: trypsin II-P29-like [K01312; EC 3.4.21.4]
- 102222081: trypsin-like [K01312; EC 3.4.21.4]
- 102222585: putative trypsin-6 [K01312; EC 3.4.21.4]
- 102223784: trypsin-like [K01312; EC 3.4.21.4]
- 102224561: trypsin-3-like [K01312; EC 3.4.21.4]
- 102224820: trypsin-3-like [K01312; EC 3.4.21.4]
- 102225075: putative trypsin-6 [K01312; EC 3.4.21.4]
- 102225405: anionic trypsin-like [K01312; EC 3.4.21.4]
- 102227453: trypsin-like [K01312; EC 3.4.21.4]
- 102227556: snake venom serine protease Dav-PA-like [K01312; EC 3.4.21.4]
- 102229995: trypsin-like [K01312; EC 3.4.21.4]
- 102230370: trypsinogen-like protein 3 [K01312; EC 3.4.21.4]
- 102230607: anionic trypsin-1-like [K01312; EC 3.4.21.4]
- 102231834: trypsin-3-like [K01312; EC 3.4.21.4]
- 102233864: trypsin-like isoform X2 [K01312; EC 3.4.21.4]
- 102234122: trypsin-1-like [K01312; EC 3.4.21.4]
- 102234671: anionic trypsin-2-like [K01312; EC 3.4.21.4]
- 102234931: trypsin-like [K01312; EC 3.4.21.4]
- 102235130: kallikrein 1-related peptidase b27-like [K01312; EC 3.4.21.4]
- 102235201: blarina toxin-like [K01312; EC 3.4.21.4]
- 102236296: trypsin-like [K01312; EC 3.4.21.4]
- 102237956: trypsin II-P29-like [K01312; EC 3.4.21.4]
- 102237968: trypsin-2-like [K01312; EC 3.4.21.4]
- 106699581: trypsin-2-like [K01312; EC 3.4.21.4]
- 106699630: anionic trypsin-2-like [K01312; EC 3.4.21.4]
- 106699631: trypsin-like [K01312; EC 3.4.21.4]
- 106699632: trypsin I-P1-like [K01312; EC 3.4.21.4]
- 106699634: kallikrein 1-related peptidase b21-like [K01312; EC 3.4.21.4]
- 106699950: trypsin-like [K01312; EC 3.4.21.4]
- 106699977: anionic trypsin-2-like [K01312; EC 3.4.21.4]
- 106699982: trypsin-like [K01312; EC 3.4.21.4]
- 106699986: anionic trypsin-2-like [K01312; EC 3.4.21.4]
- 106700008: anionic trypsin-2-like [K01312; EC 3.4.21.4]
- 106700009: trypsin-like [K01312; EC 3.4.21.4]
- 106700107: snake venom serine protease BITS01A-like [K01312; EC 3.4.21.4]
- 106700161: LOW QUALITY PROTEIN: alpha- and beta-fibrinogenase OhS1-like [K01312; EC 3.4.21.4]
- 106700227: cationic trypsin-like [K01312; EC 3.4.21.4]
- 106700231: trypsin-like [K01312; EC 3.4.21.4]
- 106700279: anionic trypsin-2-like [K01312; EC 3.4.21.4]
- 106700280: anionic trypsin-2-like [K01312; EC 3.4.21.4]
- 106700306: trypsin-like [K01312; EC 3.4.21.4]
- 111606777: trypsin II-P29-like [K01312; EC 3.4.21.4]
- 111608176: anionic trypsin-2-like [K01312; EC 3.4.21.4]
- 111608397: trypsin-like [K01312; EC 3.4.21.4]
- 111608398: trypsin-like [K01312; EC 3.4.21.4]
- 111608399: trypsin I-P1-like [K01312; EC 3.4.21.4]
- 111608403: trypsin-like [K01312; EC 3.4.21.4]
- 111608701: anionic trypsin-1-like [K01312; EC 3.4.21.4]
- 111608724: anionic trypsin-2-like [K01312; EC 3.4.21.4]
- f2 (102217884): prothrombin [K01313; EC 3.4.21.5]
- plg (102220810): plasminogen isoform X2 [K01315; EC 3.4.21.7]
- 102227155: granzyme A-like [K01352; EC 3.4.21.78]
- 102227673: granzyme A-like isoform X1 [K01352; EC 3.4.21.78]
- 102236487: granzyme K-like [K01352; EC 3.4.21.78]
- 111610261: granzyme K-like [K01352; EC 3.4.21.78]
- kng1 (102229943): kininogen-1 [K03898]
- bdkrb1 (102216728): B2 bradykinin receptor-like [K03916]
- 106700319: B2 bradykinin receptor-like [K03916]
- 102235663: complement C3-like [K03990]
- c5 (102229911): complement C5 [K03994]
- c5ar1 (102232131): C5a anaphylatoxin chemotactic receptor 1-like [K04010]
- 102222978: muscarinic acetylcholine receptor M2-like [K04130]
- 102216950: muscarinic acetylcholine receptor M1 [K04131]
- chrm4a (102235242): muscarinic acetylcholine receptor M4 [K04132]
- chrm4b (106699859): muscarinic acetylcholine receptor M4 [K04132]
- chrm5b (102222626): muscarinic acetylcholine receptor M5 [K04133]
- adra1d (102221412): adrenergic receptor alpha-1D [K04137]
- 102229866: alpha-2A adrenergic receptor-like [K04138]
- adra2b (102230342): adrenergic receptor alpha-2B [K04139]
- 102221126: alpha-2 adrenergic receptor [K04140]
- adra2db (102235708): alpha-2Db adrenergic receptor-like [K04140]
- adrb1 (102226151): adrenergic receptor beta-1 [K04141]
- adrb2a (102226973): beta-2 adrenergic receptor-like [K04142]
- adrb3a (102225838): adrenergic receptor beta-3 [K04143]
- 111611105: dopamine D2-like receptor [K04145]
- drd3 (102221991): dopamine receptor D3 [K04146]
- hrh1 (102228268): histamine receptor H1 [K04149]
- hrh2a (102236947): histamine H2 receptor-like [K04150]
- 102218847: histamine receptor H3 [K04151]
- hrh3 (102223873): histamine receptor H3 [K04151]
- 102227423: 5-hydroxytryptamine receptor 1D-like [K04153]
- htr2cl1 (102216937): 5-hydroxytryptamine receptor 2 [K04157]
- htr2a (102225313): 5-hydroxytryptamine receptor 2 [K04157]
- htr2b (102231059): 5-hydroxytryptamine receptor 2 [K04157]
- htr4 (102224005): 5-hydroxytryptamine receptor 4 [K04160]
- si:dkey-247m21.3 (102224837): 5-hydroxytryptamine receptor 4 [K04160]
- htr5ab (102235291): 5-hydroxytryptamine receptor 5 [K04161]
- htr6 (102221699): 5-hydroxytryptamine receptor 6 [K04162]
- htr7c (102227569): 5-hydroxytryptamine receptor 7 [K04163]
- htr7 (106700424): 5-hydroxytryptamine receptor 7 [K04163]
- agtr1 (102227070): type-1 angiotensin II receptor [K04166]
- agtr2 (102224349): angiotensin II receptor type 2 [K04167]
- nmbr (102236878): neuromedin B receptor [K04168]
- grpr (102217670): gastrin-releasing peptide receptor [K04169]
- 102224817: gastrin-releasing peptide receptor [K04169]
- aplnra (102228576): apelin receptor A [K04174]
- cckbrb (102226360): cholecystokinin receptor type A-like [K04194]
- ednraa (102216907): endothelin receptor type A [K04197]
- 102227461: endothelin receptor type A [K04197]
- mc1r (102219655): melanocortin 1 receptor [K04199]
- mc2r (102230465): melanocortin 2 receptor [K04200]
- mc5ra (102230201): melanocortin 5 receptor [K04203]
- npy4r (102221416): neuropeptide Y receptor type 4 [K04206]
- gpr83 (102223225): G protein-coupled receptor 83 [K04210]
- ntsr1 (111606259): neurotensin receptor 1 [K04211]
- oprd1a (102221344): delta-type opioid receptor [K04213]
- oprd1b (102236736): delta-type opioid receptor [K04213]
- oprk1 (102227247): kappa-type opioid receptor [K04214]
- oprk1 (102238293): kappa-type opioid receptor [K04214]
- oprm1 (106699769): mu-type opioid receptor [K04215]
- sstr5 (102218975): somatostatin-like receptor F_48D10.1 [K04221]
- tacr2 (102229241): tachykinin receptor 2 [K04223]
- tacr3a (102220100): tachykinin receptor 3 [K04224]
- 102228128: tachykinin receptor 3 [K04224]
- 102218946: oxytocin receptor [K04229]
- oxtra (102227251): oxytocin receptor [K04229]
- galr1a (102223970): galanin receptor 1 [K04230]
- galr1b (102232499): galanin receptor 1 [K04230]
- 102229077: coagulation factor II (thrombin) receptor-like 2 [K04235]
- f2rl2 (106699764): coagulation factor II (thrombin) receptor-like 2 [K04235]
- si:ch211-132p1.2 (102217467): coagulation factor II (thrombin) receptor-like 3 [K04236]
- hcrtr2 (102223503): hypocretin (orexin) receptor 2 [K04239]
- npffr1l2 (102234104): neuropeptide FF receptor 1 [K04240]
- fshr (102216549): follicle stimulating hormone receptor [K04247]
- lhcgr (102228640): lutropin-choriogonadotropic hormone receptor [K04248]
- lhcgr (102230296): lutropin-choriogonadotropic hormone receptor [K04248]
- tshr (102226272): thyrotropin receptor [K04249]
- 102227717: thyrotropin receptor [K04249]
- 102229154: prostaglandin E2 receptor EP1 subtype-like [K04258]
- ptger1c (106699696): prostaglandin E2 receptor EP1 subtype-like [K04258]
- ptger2a (102227642): prostaglandin E receptor 2 [K04259]
- ptger3 (102231315): prostaglandin E receptor 3 [K04260]
- ptgfr (102217490): prostaglandin F receptor [K04262]
- ptgir (102226463): prostacyclin receptor [K04263]
- tbxa2r (102237519): thromboxane A2 receptor [K04264]
- 102230832: adenosine receptor A1-like [K04265]
- 102236858: adenosine receptor A1-like [K04265]
- adora2ab (102216651): adenosine receptor A2a [K04266]
- adora2aa (102231510): adenosine receptor A2a [K04266]
- adora2b (102218185): adenosine receptor A2b [K04267]
- p2ry2.1 (102222022): P2Y purinoceptor 2 [K04269]
- 102228481: P2Y purinoceptor 1-like [K04270]
- p2ry4 (102223030): P2Y purinoceptor 4 [K04271]
- 102236064: P2Y purinoceptor 4 [K04271]
- p2ry6 (102221494): P2Y purinoceptor 6 [K04272]
- p2ry10 (102223861): P2Y purinoceptor 10 [K04274]
- lpar4 (102223603): lysophosphatidic acid receptor 4-like [K04275]
- 111608780: G-protein coupled receptor 35-like isoform X1 [K04276]
- 111608844: G-protein coupled receptor 35-like [K04276]
- 102229488: cannabinoid receptor 1 [K04277]
- cnr1 (102236584): cannabinoid receptor 1 [K04277]
- cnr2 (102231602): cannabinoid receptor 2 [K04278]
- ptafr (102223198): platelet-activating factor receptor [K04279]
- 102216497: gonadotropin-releasing hormone II receptor-like isoform X1 [K04280]
- 102222539: gonadotropin-releasing hormone II receptor-like [K04280]
- gnrhr4 (102226378): LOW QUALITY PROTEIN: gonadotropin-releasing hormone II receptor-like [K04280]
- 106700302: gonadotropin-releasing hormone II receptor-like isoform X2 [K04280]
- trhra (102220185): thyrotropin-releasing hormone receptor [K04282]
- ghsra (102220554): growth hormone secretagogue receptor [K04284]
- mtnr1c (102231996): melatonin receptor type 1C [K04285]
- mtnr1aa (102236942): melatonin receptor type 1A [K04285]
- mtnr1bb (102231258): melatonin receptor type 1B [K04286]
- s1pr1 (102227968): sphingosine 1-phosphate receptor 1 [K04288]
- lpar1 (102222146): lysophosphatidic acid receptor 1 [K04289]
- lpar2b (102227163): lysophosphatidic acid receptor 2-like [K04291]
- s1pr2 (102218055): sphingosine 1-phosphate receptor 2 [K04292]
- s1pr4 (102229386): sphingosine 1-phosphate receptor 4 [K04293]
- lpar3 (102221110): lysophosphatidic acid receptor 3 [K04294]
- ltb4r2a (102221598): leukotriene B4 receptor 1-like [K04297]
- rxfp1 (102217342): relaxin family peptide receptor 1 [K04306]
- rxfp2a (102220964): relaxin family peptide receptor 2 [K04307]
- prlhr2a (102225576): prolactin-releasing peptide receptor-like [K04314]
- 102223874: melanin-concentrating hormone receptor 1 [K04320]
- cysltr1 (102230582): cysteinyl leukotriene receptor 1 [K04322]
- cysltr3 (106700152): cysteinyl leukotriene receptor 1 [K04322]
- calcr (102231688): calcitonin receptor [K04576]
- 102233261: calcitonin gene-related peptide type 1 receptor-like [K04577]
- crhr2 (102227710): corticotropin releasing hormone receptor 2 [K04579]
- glp2r (102228655): glucagon-like peptide 2 receptor [K04582]
- ghrhrl (102236720): growth hormone releasing hormone receptor [K04584]
- pth1r (102230577): parathyroid hormone receptor 1 [K04585]
- pth3r (102233274): parathyroid hormone receptor 1 [K04585]
- pth2ra (102235981): parathyroid hormone receptor 2 [K04586]
- adcyap1r1b (102227857): pituitary adenylate cyclase-activating polypeptide type I receptor isoform X1 [K04587]
- 102228151: secretin receptor [K04588]
- grm1a (102224833): metabotropic glutamate receptor 1 isoform X1 [K04603]
- grm1b (102226132): metabotropic glutamate receptor 1-like isoform X3 [K04603]
- grm5a (102230735): metabotropic glutamate receptor 5 [K04604]
- grm5b (102230987): metabotropic glutamate receptor 5 [K04604]
- 102217242: metabotropic glutamate receptor 2 [K04605]
- grm2a (102228032): metabotropic glutamate receptor 2 [K04605]
- grm3 (102237526): metabotropic glutamate receptor 3 [K04606]
- grm6a (102229501): metabotropic glutamate receptor 6-like isoform X3 [K04608]
- 102232221: metabotropic glutamate receptor 6 [K04608]
- grm7 (102219775): metabotropic glutamate receptor 7-like [K04609]
- 102235041: metabotropic glutamate receptor 7-like [K04609]
- grm8a (102216909): metabotropic glutamate receptor 8 isoform X1 [K04610]
- 102223685: gamma-aminobutyric acid type B receptor [K04615]
- gabbr1a (102225190): gamma-aminobutyric acid type B receptor [K04615]
- gabbr2 (102237673): gamma-aminobutyric acid type B receptor [K04615]
- gpr156 (102237678): gamma-aminobutyric acid type B receptor-like [K04617]
- chrna1 (102237054): nicotinic acetylcholine receptor alpha-1 [K04803]
- chrna2b (102224823): nicotinic acetylcholine receptor alpha-2 [K04804]
- chrna3 (102229088): nicotinic acetylcholine receptor alpha-3 [K04805]
- chrna4b (102232216): nicotinic acetylcholine receptor alpha-4 [K04806]
- chrna5 (102224427): nicotinic acetylcholine receptor alpha-5 [K04807]
- 102220447: neuronal acetylcholine receptor subunit alpha-3-like [K04808]
- 102230700: nicotinic acetylcholine receptor alpha-9 [K04810]
- chrna9a (102238147): nicotinic acetylcholine receptor alpha-9 [K04810]
- chrnb1 (102220371): acetylcholine receptor subunit beta [K04812]
- chrnb1l (102220633): acetylcholine receptor subunit beta-like [K04812]
- chrnb4 (102228826): nicotinic acetylcholine receptor beta-4 [K04815]
- 111606170: acetylcholine receptor subunit delta-like [K04816]
- chrne (102236331): nicotinic acetylcholine receptor epsilon [K04817]
- chrng (102228330): nicotinic acetylcholine receptor gamma [K04818]
- mchr2b (106700141): melanin-concentrating hormone receptor 2 [K05054]
- lepr (102232722): leptin receptor isoform X1 [K05062]
- ghra (102218071): growth hormone receptor [K05080]
- ghrb (102233795): growth hormone receptor-like isoform X1 [K05080]
- 102235854: growth hormone receptor-like isoform X2 [K05080]
- prlra (102217336): prolactin receptor [K05081]
- gabra6a (102217650): gamma-aminobutyric acid receptor subunit alpha-6 [K05175]
- gabra1 (102221939): gamma-aminobutyric acid receptor subunit alpha-1-like [K05175]
- 102227207: gamma-aminobutyric acid receptor subunit alpha-5-like isoform X1 [K05175]
- gabra2a (102230784): LOW QUALITY PROTEIN: gamma-aminobutyric acid receptor subunit alpha-2 [K05175]
- gabra5 (102235226): gamma-aminobutyric acid receptor subunit alpha-5 isoform X2 [K05175]
- gabrb3 (102219321): gamma-aminobutyric acid receptor subunit beta [K05181]
- 102221233: gamma-aminobutyric acid receptor subunit beta [K05181]
- gabrb2a (102223090): gamma-aminobutyric acid receptor subunit beta [K05181]
- 102228511: gamma-aminobutyric acid receptor subunit beta [K05181]
- gabrb1 (102231046): gamma-aminobutyric acid receptor subunit beta [K05181]
- gabrd (102227937): gamma-aminobutyric acid receptor subunit delta [K05184]
- gabrg1 (102225434): gamma-aminobutyric acid receptor subunit gamma [K05186]
- 102226955: gamma-aminobutyric acid receptor subunit gamma [K05186]
- gabrg3 (102228005): gamma-aminobutyric acid receptor subunit gamma [K05186]
- gabrg2 (102228463): gamma-aminobutyric acid receptor subunit gamma [K05186]
- 102226795: gamma-aminobutyric acid receptor subunit rho-3-like isoform X1 [K05190]
- gabrb4 (102235897): gamma-aminobutyric acid receptor subunit theta [K05192]
- glra1 (102228647): glycine receptor subunit alpha-1 isoform X1 [K05193]
- glra2 (102228103): glycine receptor alpha-2 [K05194]
- glra3 (102223846): glycine receptor alpha-3 [K05195]
- 102234044: glycine receptor subunit beta-like [K05196]
- glrbb (102235037): glycine receptor subunit beta [K05196]
- gria2b (102233910): glutamate receptor 2 [K05198]
- 102236866: glutamate receptor 2 [K05198]
- 102222063: glutamate receptor 3 [K05199]
- gria3 (102224337): glutamate receptor 3 [K05199]
- 102221891: glutamate receptor ionotropic, kainate 1 isoform X1 [K05201]
- grik2 (102219688): glutamate receptor, ionotropic kainate 2 [K05202]
- 102223640: glutamate receptor, ionotropic kainate 2 [K05202]
- grik3 (102231482): glutamate receptor, ionotropic kainate 3 [K05203]
- grik4 (102234874): glutamate receptor, ionotropic kainate 4 [K05204]
- grik5 (102231311): glutamate receptor, ionotropic kainate 5 [K05205]
- 102233769: glutamate receptor, ionotropic kainate 5 [K05205]
- grid1b (102230826): glutamate receptor ionotropic, delta-1-like isoform X1 [K05206]
- grid2 (102219787): glutamate receptor delta-2 subunit [K05207]
- grin1a (102220646): glutamate receptor ionotropic, NMDA 1 isoform X1 [K05208]
- grin2aa (102237459): glutamate receptor ionotropic, NMDA 2A [K05209]
- grin2ba (102219598): glutamate receptor ionotropic, NMDA 2B [K05210]
- grin2bb (102235843): glutamate receptor ionotropic, NMDA 2B [K05210]
- 102237581: glutamate receptor ionotropic, NMDA 2C-like isoform X2 [K05211]
- grin2ca (102238048): glutamate receptor ionotropic, NMDA 2C-like [K05211]
- grin2db (102219807): glutamate receptor ionotropic, NMDA 2D-like isoform X1 [K05212]
- grin2da (102220283): glutamate receptor ionotropic, NMDA 2D-like [K05212]
- grin3a (102222271): glutamate receptor ionotropic, NMDA 3A [K05213]
- 102223545: glutamate receptor ionotropic, NMDA 3B [K05214]
- grin3bb (102227995): glutamate receptor ionotropic, NMDA 3B [K05214]
- p2rx1 (102233584): P2X purinoceptor 1 [K05215]
- p2rx2 (102217025): P2X purinoceptor 2 [K05216]
- p2rx3a (102218124): P2X purinoceptor 3 [K05217]
- p2rx3b (102237721): P2X purinoceptor 3 [K05217]
- p2rx4b (102232033): P2X purinoceptor 4 [K05218]
- p2rx5 (102235465): P2X purinoceptor 5 [K05219]
- p2rx7 (102233539): P2X purinoceptor 4 [K05220]
- trpv1 (102230456): LOW QUALITY PROTEIN: transient receptor potential cation channel subfamily V member 1-like [K05222]
- nmbb (102237845): neuromedin B [K05223]
- grp (106699609): gastrin-releasing peptide [K05224]
- apln (106699639): apelin [K05225]
- 102229500: pro-opiomelanocortin-like [K05228]
- 102233792: pro-opiomelanocortin-like [K05228]
- 102236646: pro-opiomelanocortin-like [K05228]
- npy (102222266): pro-neuropeptide Y [K05232]
- 102235316: peptide YY-like [K05232]
- nts (102224191): neurotensin [K05235]
- sst5 (102225462): somatostatin-1-like [K05237]
- sst7 (102226263): cortistatin [K05238]
- tac1 (102227527): tachykinin 1 [K05239]
- avp (102221267): arginine vasopressin [K05242]
- 102222055: oxytocin-neurophysin 1 [K05243]
- gal (102227042): galanin [K05244]
- hcrt (102222845): hypocretin (orexin) neuropeptide [K05246]
- npffl (102233123): neuropeptide FF-amide peptide [K05247]
- 102223899: urotensin 2 [K05248]
- nmu (106700105): neuromedin U [K05249]
- 102222187: gonadotropin subunit beta-1 [K05250]
- tshba (102231810): thyrotropin subunit beta-like [K05251]
- gnrh3 (102223304): progonadoliberin-3 [K05252]
- gnrh2 (102227804): progonadoliberin-2 [K05252]
- gnrh1 (102232142): progonadoliberin-1 [K05252]
- trh (102231858): thyrotropin-releasing hormone [K05253]
- crhb (102217333): corticotropin-releasing hormone [K05256]
- 102229072: urocortin-3-like [K05257]
- gcgb (102233344): glucagon [K05259]
- 102234035: glucagon [K05259]
- ghrh (102238359): growth hormone-releasing hormone [K05260]
- adcyap1a (102228802): pituitary adenylate cyclase-activating polypeptide [K05262]
- adcyap1b (102237093): pituitary adenylate cyclase-activating polypeptide [K05262]
- vip (102220548): vasoactive intestinal peptide [K05264]
- mlnr (102230885): motilin receptor [K05266]
- 102219813: preproneuropeptide B [K05267]
- npb (102230205): preproneuropeptide B [K05267]
- prlh2 (102227193): prolactin-releasing peptide [K05269]
- 102220635: leptin [K05424]
- gh1 (102222100): growth hormone [K05438]
- smtla (102233429): growth hormone [K05438]
- prl2 (102222748): prolactin [K05439]
- prl (102224017): prolactin [K05439]
- 102223755: thyroid hormone receptor alpha isoform X4 [K05547]
- thrab (102237580): thyroid hormone receptor alpha [K05547]
- 102231266: translocator protein-like [K05770]
- 102231530: translocator protein-like [K05770]
- nr3c1 (102220398): glucocorticoid receptor-like [K05771]
- nr3c1 (102221527): glucocorticoid receptor [K05771]
- thrb (102228724): thyroid hormone receptor beta isoform X2 [K08362]
- kiss1ra (102219384): KISS1 receptor [K08374]
- npbwr2b (102237867): neuropeptides B/W receptor 2 [K08377]
- p2ry8 (102217879): P2Y purinoceptor 8 [K08386]
- 102236835: P2Y purinoceptor 13-like [K08388]
- 102237097: P2Y purinoceptor 13-like [K08388]
- 102237352: P2Y purinoceptor 13-like [K08388]
- 102228011: relaxin-3 receptor 1-like [K08397]
- 102238372: relaxin-3 receptor 1-like [K08397]
- lhb (102231029): gonadotropin subunit beta-2 isoform X1 [K08521]
- cga (102222175): glycoprotein hormones alpha chain [K08522]
- agt (102229374): angiotensinogen [K09821]
- calca (102238223): calcitonin gene-related peptide-like isoform X1 [K12332]
- adma (102234051): adrenomedullin [K12333]
- pdyn (102217616): proenkephalin-B [K15840]
- edn1 (102217021): endothelin-1 [K16366]
- pgrmc2 (102236549): membrane-associated progesterone receptor component 2 [K17278]
- pgrmc1 (102237738): membrane-associated progesterone receptor component 1 [K17278]
- pnocb (102226437): proenkephalin A [K18832]
- penka (102229625): proenkephalin-A [K18832]
- 102232913: relaxin-3-like [K22001]
- ucn1 (102219659): urocortin [K23142]
- pth2 (106700177): tuberoinfundibular peptide of 39 residues [K23143]
- apela (106699942): apelin receptor early endogenous ligand [K25355]
- lypd6 (102233010): Ly-6/uPAR domain-containing protein 6 [K25367]
- gpha2 (102220251): glycoprotein hormone alpha-2 [K25483]
- gphb5 (102220516): glycoprotein hormone beta-5 [K25484]
- nms (106700069): neuromedin S [K25690]
- npvf (102236330): pro-FMRFamide-related neuropeptide VF [K25692]
- spx (111606206): spexin [K25694]
- paqr9 (102226619): membrane progestin receptor epsilon [K26170]
- ogfr (102228924): opioid growth factor receptor-like protein 1 [K27951]
